Lipid metabolism > lipid trafficking > endoplasmic reticulum-plastid lipid transfer > TGD lipid importer complex > substrate binding component TGD2
Durio zibethinus, MapMan bin assignment (PLAZA 5.0)

Identifier: 5.8.2.2.2
Parent bin: Lipid metabolism > lipid trafficking > endoplasmic reticulum-plastid lipid transfer > TGD lipid importer complex

Genes assigned to this bin (2):
- Duzib151G0469
- Duzib212G0454
